Organism: Beta vulgaris subsp. vulgaris
Source: MapMan bin assignment (MapMan store resource 534)

Genes assigned to this bin (1):
- bv2_026740_ndyw

MapMan bin: Protein modification > glycosylation > N-linked glycosylation > dolichol-phosphate-linked oligosaccharide precursor assembly > alpha-1,3-glucosyltransferase (ALG6)
Identifier: 18.1.1.4.9
Parent bin: Protein modification > glycosylation > N-linked glycosylation > dolichol-phosphate-linked oligosaccharide precursor assembly
